Organism: Amycolatopsis acidicola. Proteins placed by automatic annotation (unreviewed entries).

Member: glycerol-3-phosphate dehydrogenase [NAD(P)(+)] (EC 1.1.1.94); glycerol-3-phosphate dehydrogenase (NAD(+)) (EC 1.1.1.8). Genes: gpsA (FPZ12_035650, A0A5N0URB2)
  sn-glycerol 3-phosphate + NAD(+) = dihydroxyacetone phosphate + NADH + H(+) [RHEA:11092]
  sn-glycerol 3-phosphate + NADP(+) = dihydroxyacetone phosphate + NADPH + H(+) [RHEA:11096]

Pathway: glycerophospholipid metabolism (membrane lipid metabolism) in Amycolatopsis acidicola.
